# Enzyme classification > EC_1 oxidoreductases

Organism: Solanum lycopersicum
Source: MapMan bin assignment (PLAZA 5.0)

Enzyme classification > EC_1 oxidoreductases > EC_1.1 oxidoreductase acting on CH-OH group of donor (94):
- AKR1 (aldo-keto reductase 1)
- LOC101244166 (uncharacterized LOC101244166)
- LOC101246398 (berberine bridge enzyme-like 22)
- LOC101246685 (berberine bridge enzyme-like 22)
- LOC101247232 (tropinone reductase homolog At5g06060)
- LOC101249413 (tetrahydroberberine oxidase-like)
- LOC101249426 (probable cinnamyl alcohol dehydrogenase 6)
- LOC101250055 (aldo-keto reductases superfamily protein)
- LOC101250605 (uncharacterized LOC101250605)
- LOC101251042 ((+)-neomenthol dehydrogenase)
- LOC101251506 (tropinone reductase homolog)
- LOC101252932 (berberine bridge enzyme-like 22)
- LOC101253049 (glycerol-3-phosphate dehydrogenase [NAD(+)])
- LOC101253340 (8-hydroxygeraniol dehydrogenase-like)
- LOC101254364 (methylecgonone reductase-like)
- LOC101255262 (berberine bridge enzyme-like 28)
- LOC101255570 (peroxisomal (S)-2-hydroxyacid oxidase GLO4)
- LOC101255854 (berberine bridge enzyme-like 8)
- LOC101255867 (peroxisomal (S)-2-hydroxyacid oxidase GLO4)
- LOC101256164 (peroxisomal (S)-2-hydroxyacid oxidase GLO4)
- LOC101256174 (tropinone reductase 2)
- LOC101256448 (monolignol oxidoreductase AtBBE-like 13)
- LOC101256514 (aldo-keto reductase 4B-like)
- LOC101256520 (perakine reductase)
- LOC101256763 (D-galacturonate reductase-like)
- LOC101258035 (short-chain dehydrogenase/reductase 2b)
- LOC101259903 (8-hydroxygeraniol dehydrogenase)
- LOC101260280 (carbonyl reductase-like)
- LOC101262192 (NADPH-dependent aldo-keto reductase, chloroplastic-like)
- LOC101263159 (perakine reductase-like)
- LOC101263291 ((+)-neomenthol dehydrogenase)
- LOC101263376 (tetrahydroberberine oxidase-like)
- LOC101263402 (tropinone reductase homolog)
- LOC101263847 ((+)-neomenthol dehydrogenase)
- LOC101263972 (tetrahydroberberine oxidase-like)
- LOC101263982 (probable cinnamyl alcohol dehydrogenase 9)
- LOC101264289 (berberine bridge enzyme-like 22)
- LOC101264571 (berberine bridge enzyme-like 21)
- LOC101264803 (uncharacterized LOC101264803)
- LOC101265308 (berberine bridge enzyme-like 22)
- LOC101265396 (8-hydroxygeraniol dehydrogenase-like)
- LOC101265606 (monolignol oxidoreductase AtBBE-like 15)
- LOC101265978 (tropinone reductase homolog At5g06060)
- LOC101266267 (auxin-induced protein PCNT115)
- LOC101267438 (aldose reductase)
- LOC101267522 (uncharacterized LOC101267522)
- LOC101268235 ((+)-neomenthol dehydrogenase-like)
- LOC101268602 (isocitrate dehydrogenase [NADP])
- LOC104644298 (8-hydroxygeraniol dehydrogenase-like)
- LOC104646055 (tetrahydroberberine oxidase-like)
- LOC104649440 (auxin-induced protein PCNT115-like)
- LOC104649444 (aldo-keto reductase 2)
- LOC104649622 (berberine bridge enzyme-like 4)
- LOC108281193 (carbonyl reductase-like)
- LOC543602 (8-hydroxygeraniol dehydrogenase)
- Solyc01g065490.4
- Solyc01g081510.4
- Solyc01g094240.3
- Solyc01g094260.4
- Solyc01g097380.2
- Solyc01g099240.4
- Solyc02g030480.4
- Solyc02g070160.1
- Solyc02g070180.3
- Solyc02g079470.1
- Solyc02g079480.1
- Solyc02g086610.4
- Solyc03g093280.3
- Solyc03g096640.4
- Solyc03g096660.2
- Solyc03g098100.4
- Solyc03g118100.4
- Solyc03g118640.3
- Solyc04g048960.1
- Solyc04g080395.1
- Solyc06g005720.4
- Solyc06g065060.1
- Solyc06g065070.1
- Solyc06g083480.4
- Solyc08g014360.2
- Solyc08g048250.4
- Solyc09g011140.4
- Solyc09g072660.4
- Solyc09g098000.4
- Solyc10g054480.3
- Solyc10g054510.1
- Solyc10g054540.1
- Solyc10g054550.1
- Solyc10g081560.3
- Solyc11g011930.3
- Solyc11g042710.3
- Solyc11g045370.1
- Solyc12g040570.1
- Solyc12g055820.3

Enzyme classification > EC_1 oxidoreductases > EC_1.10 oxidoreductase acting on diphenol or related substance as donor (45):
LOC101247922, LOC101256015, LOC101249981, LOC101252344, Solyc11g065970.3, LOC101256306, AO, LOC101244180, LOC778302, Solyc06g048860.3, LOC101252861, Solyc04g058040.3, LOC101254671, LOC101263266, LOC101263934, LOC101262425, LOC101263571, LOC101248970, LOC101262977, Solyc11g008860.3, LOC101251411, LOC101253411, LOC101247502, LOC101258916, LOC101261512,
Solyc05g043360.3, LOC101262313, Solyc06g082250.1, Solyc05g055710.3, Solyc12g094470.3, LOC101257961, Solyc11g008030.3, LOC101255529, Solyc05g055490.3, Solyc06g082260.4, LOC101263212, LOC101250637, LOC101251693, Solyc02g062650.3, LOC101262012, LOC101266911, Solyc08g079090.4, LOC100147721, Solyc05g052370.3, Solyc05g052360.2

Enzyme classification > EC_1 oxidoreductases > EC_1.11 oxidoreductase acting on peroxide as acceptor (2):
Solyc01g100630.3, Solyc01g100640.4

Enzyme classification > EC_1 oxidoreductases > EC_1.13 oxidoreductase acting on single donor with incorporation of molecular oxygen (oxygenase) (13):
LOC101256707, LOC101244618, Solyc01g099150.5.1, Solyc01g099170.4, loxc homologue, Solyc09g055890.4, LOC101257007, TomloxE, LOC101263535, LOC101266174, Solyc09g055900.4, LOX1.1, LOXB

Enzyme classification > EC_1 oxidoreductases > EC_1.14 oxidoreductase acting on paired donor with incorporation or reduction of molecular oxygen (359):
ACO3, CYP706C2, CYP71AT7, CYP71BE8, CYP724B2, CYP734A8, CYP735A1, CYP736A, CYP736A1, CYP736A4, CYP77B11, CYP78A77, CYP92B7, CYP94A25, CYP96A48, GA2ox3, gad2, GAME6, GAME7, LOC100736505, LOC101243718, LOC101243884, LOC101244152, LOC101244179, LOC101244259,
LOC101244471, LOC101244593, LOC101244810, LOC101244881, LOC101244917, LOC101244962, LOC101245098, LOC101245215, LOC101245248, LOC101245261, LOC101245697, LOC101245777, LOC101245896, LOC101245978, LOC101245991, LOC101246102, LOC101246190, LOC101246273, LOC101246390, LOC101246558, LOC101246594, LOC101246681, LOC101246836, LOC101246853, LOC101246865,
LOC101246950, LOC101247162, LOC101247452, LOC101247511, LOC101247743, LOC101247752, LOC101247804, LOC101248034, LOC101248046, LOC101248089, LOC101248306, LOC101248374, LOC101248402, LOC101248415, LOC101248428, LOC101248628, LOC101248700, LOC101248960, LOC101249199, LOC101249256, LOC101249909, LOC101250006, LOC101250009, LOC101250025, LOC101250032,
LOC101250295, LOC101250518, LOC101250525, LOC101250559, LOC101250715, LOC101250832, LOC101251011, LOC101251277, LOC101251394, LOC101251599, LOC101251676, LOC101252066, LOC101252129, LOC101252174, LOC101252373, LOC101252500, LOC101252550, LOC101252644, LOC101252702, LOC101252929, LOC101253063, LOC101253132, LOC101253427, LOC101253701, LOC101253836,
LOC101253849, LOC101253954, LOC101254058, LOC101254137, LOC101254151, LOC101254196, LOC101254339, LOC101254669, LOC101254820, LOC101254980, LOC101254983, LOC101255244, LOC101255408, LOC101255604, LOC101255664, LOC101256076, LOC101256104, LOC101256280, LOC101256638, LOC101256685, LOC101256720, LOC101257110, LOC101257382, LOC101257394, LOC101257397,
LOC101257572, LOC101257867, LOC101258026, LOC101258238, LOC101258320, LOC101258442, LOC101258572, LOC101258933, LOC101259134, LOC101259683, LOC101259785, LOC101259885, LOC101259987, LOC101260084, LOC101260178, LOC101260270, LOC101260354, LOC101260380, LOC101260533, LOC101260598, LOC101260713, LOC101260746, LOC101260801, LOC101260816, LOC101261126,
LOC101261190, LOC101261478, LOC101261591, LOC101261750, LOC101262071, LOC101262074, LOC101262129, LOC101262191, LOC101262448, LOC101262683, LOC101262919, LOC101262985, LOC101263254, LOC101263405, LOC101263406, LOC101263421, LOC101263557, LOC101263783, LOC101263999, LOC101264341, LOC101264513, LOC101264574, LOC101264644, LOC101264665, LOC101264773,
LOC101264876, LOC101264947, LOC101264988, LOC101265070, LOC101265084, LOC101265100, LOC101265252, LOC101265305, LOC101265325, LOC101265426, LOC101265559, LOC101265665, LOC101266289, LOC101266290, LOC101266599, LOC101266893, LOC101266910, LOC101266936, LOC101266963, LOC101267039, LOC101267203, LOC101267224, LOC101267231, LOC101267488, LOC101267528,
LOC101267547, LOC101267575, LOC101267593, LOC101267941, LOC101268086, LOC101268276, LOC101268279, LOC101268591, LOC101268645, LOC101268679, LOC104644281, LOC104649442, LOC109119848, LOC109119849, LOC112940639, LOC113002612, LOC138337025, LOC138337147, LOC138338241, LOC138338655, LOC138342224, ODD, SlCYP82U1, Solyc01g008640.4, Solyc01g008670.4,
Solyc01g044554.1, Solyc01g090140.3, Solyc01g094140.3, Solyc01g094590.4, Solyc02g062490.4, Solyc02g065220.4, Solyc02g070080.4, Solyc02g071400.3, Solyc02g071430.3, Solyc02g071440.3, Solyc02g071480.3, Solyc02g071490.4, Solyc02g080120.3, Solyc02g082070.4, Solyc02g085880.3, Solyc02g090340.2, Solyc03g019870.4, Solyc03g026373.1, Solyc03g026375.1, Solyc03g044742.1, Solyc03g046492.1, Solyc03g046494.1, Solyc03g046496.1, Solyc03g095900.4, Solyc03g095903.1,
Solyc03g095907.1, Solyc03g111880.3, Solyc03g111885.1, Solyc03g111953.1, Solyc03g111990.4, Solyc03g111993.1, Solyc03g111997.1, Solyc03g116280.3, Solyc03g116290.3, Solyc03g121510.4, Solyc03g150105.1, Solyc03g150127.1, Solyc03g150150.1, Solyc03g150151.1, Solyc03g150160.1, Solyc04g007940.4, Solyc04g008670.2, Solyc04g009930.3, Solyc04g011680.3, Solyc04g011920.3, Solyc04g025410.1, Solyc04g049807.1, Solyc04g050575.1, Solyc04g050622.1, Solyc04g051244.1,
Solyc04g051246.1, Solyc04g054258.1, Solyc04g054260.4, Solyc04g063245.1, Solyc04g071780.3, Solyc04g071790.3, Solyc04g078325.1, Solyc04g078340.3, Solyc04g078360.1, Solyc04g079640.3, Solyc04g079660.2, Solyc04g080650.4, Solyc04g150109.1, Solyc04g150131.1, Solyc04g150147.1, Solyc05g018130.3, Solyc06g053650.3, Solyc06g060015.1, Solyc06g061023.1, Solyc06g061027.1, Solyc06g066240.4, Solyc06g066860.2, Solyc06g068260.3, Solyc06g073080.4, Solyc06g084825.1,
Solyc06g150121.1, Solyc07g007460.3, Solyc07g052070.3, Solyc07g052075.1, Solyc07g053493.1, Solyc07g055350.4, Solyc07g055490.4, Solyc07g055530.3, Solyc07g055550.2, Solyc07g055560.4, Solyc07g061980.2, Solyc07g062500.3, Solyc07g150149.1, Solyc08g007863.1, Solyc08g014190.4, Solyc08g062370.3, Solyc08g076235.1, Solyc08g078330.4, Solyc08g079310.4, Solyc08g079315.1, Solyc08g079350.3, Solyc08g080390.3, Solyc08g150102.1, Solyc08g150142.1, Solyc09g010000.4,
Solyc09g042210.1, Solyc09g061791.1, Solyc09g061792.1, Solyc09g066150.2, Solyc09g066310.3, Solyc09g066320.2, Solyc09g089720.3, Solyc09g089730.3, Solyc09g089760.1, Solyc09g089770.3, Solyc09g089830.4, Solyc09g092560.4, Solyc09g092620.3, Solyc09g092645.1, Solyc09g098620.2, Solyc09g098770.2, Solyc09g150119.1, Solyc10g005360.4, Solyc10g007890.4, Solyc10g007900.4, Solyc10g007930.4, Solyc10g009310.4, Solyc10g018170.1, Solyc10g076670.3, Solyc10g084590.2,
Solyc10g087015.1, Solyc10g087035.1, Solyc11g040223.1, Solyc11g044830.1, Solyc11g072120.2, Solyc11g072130.2, Solyc12g042020.3, Solyc12g044956.1, Solyc12g088460.3

Enzyme classification > EC_1 oxidoreductases > EC_1.17 oxidoreductase acting on CH or CH2 group (1):
fdh

Enzyme classification > EC_1 oxidoreductases > EC_1.18 oxidoreductase acting on iron-sulfur protein as donor (1):
LOC101268044

Enzyme classification > EC_1 oxidoreductases > EC_1.2 oxidoreductase acting on aldehyde or oxo group of donor (9):
ADH2B7d, ADH3F1a, ALD3H1, LOC101264313, LOC104645747, Solyc01g089840.2, Solyc01g098950.3, Solyc02g086970.4, Solyc12g055890.3

Enzyme classification > EC_1 oxidoreductases > EC_1.3 oxidoreductase acting on CH-CH group of donor (36):
EO LOC101244392 LOC101246012 LOC101246540 LOC101248372 LOC101250123 LOC101250285 LOC101250667 LOC101251358 LOC101254262 LOC101254751 LOC101255051 LOC101255353 LOC101259550 LOC101260017 LOC101260309 LOC101264213 LOC101264869 LOC101265178 LOC101265286 LOC101265488 LOC101268548 OPR1 opr2 Solyc01g020117.1
Solyc01g080030.3 Solyc03g007200.2 Solyc03g033970.1 Solyc04g039910.3 Solyc04g039920.1 Solyc04g039930.4 Solyc07g045080.3 Solyc09g091700.4 Solyc09g098320.1 Solyc11g032220.2 Solyc11g032230.3

Enzyme classification > EC_1 oxidoreductases > EC_1.4 oxidoreductase acting on CH-NH2 group of donor (5):
LOC101266123, LOC101258934, LOC101259228, LOC101254319, LOC101253199

Enzyme classification > EC_1 oxidoreductases > EC_1.6 oxidoreductase acting on NADH or NADPH (1):
LOC101244772

Enzyme classification > EC_1 oxidoreductases > EC_1.8 oxidoreductase acting on sulfur group of donor (2):
- LOC101260008 (sulfiredoxin, chloroplastic/mitochondrial)
- LOC101255856 (uncharacterized LOC101255856)

Identifier: 50.1
Parent bin: Enzyme classification
Child terms with annotated genes: Enzyme classification > EC_1 oxidoreductases > EC_1.1 oxidoreductase acting on CH-OH group of donor (94); Enzyme classification > EC_1 oxidoreductases > EC_1.10 oxidoreductase acting on diphenol or related substance as donor (45); Enzyme classification > EC_1 oxidoreductases > EC_1.11 oxidoreductase acting on peroxide as acceptor (2); Enzyme classification > EC_1 oxidoreductases > EC_1.13 oxidoreductase acting on single donor with incorporation of molecular oxygen (oxygenase) (13); Enzyme classification > EC_1 oxidoreductases > EC_1.14 oxidoreductase acting on paired donor with incorporation or reduction of molecular oxygen (359); Enzyme classification > EC_1 oxidoreductases > EC_1.17 oxidoreductase acting on CH or CH2 group (1); Enzyme classification > EC_1 oxidoreductases > EC_1.18 oxidoreductase acting on iron-sulfur protein as donor (1); Enzyme classification > EC_1 oxidoreductases > EC_1.2 oxidoreductase acting on aldehyde or oxo group of donor (9); Enzyme classification > EC_1 oxidoreductases > EC_1.3 oxidoreductase acting on CH-CH group of donor (36); Enzyme classification > EC_1 oxidoreductases > EC_1.4 oxidoreductase acting on CH-NH2 group of donor (5); Enzyme classification > EC_1 oxidoreductases > EC_1.6 oxidoreductase acting on NADH or NADPH (1); Enzyme classification > EC_1 oxidoreductases > EC_1.8 oxidoreductase acting on sulfur group of donor (2)
